Organism: Vanilla planifolia
Source: MapMan bin assignment (PLAZA 5.0)

Genes assigned to this bin (1):
- HPP92_021927

MapMan bin: Amino acid metabolism > degradation > cysteine > cysteine desulfhydrase
Identifier: 4.2.6.3
Parent bin: Amino acid metabolism > degradation > cysteine
